Protein glycosylation in Malassezia globosa CBS 7966

Class: Protein modification. Proteins placed by automatic annotation (unreviewed entries).

Member: UDP-N-acetylglucosamine--dolichyl-phosphate N-acetylglucosaminephosphotransferase (EC 2.7.8.15). Genes: MGL_3398 (A8Q928)
  a di-trans,poly-cis-dolichyl phosphate + UDP-N-acetyl-alpha-D-glucosamine = an N-acetyl-alpha-D-glucosaminyl-diphospho-di-trans,poly-cis-dolichol + UMP [RHEA:13289]
Member: dolichyldiphosphatase (EC 3.6.1.43). Genes: MGL_2382 (A8Q3F4)
  a di-trans,poly-cis-dolichyl diphosphate + H2O = a di-trans,poly-cis-dolichyl phosphate + phosphate + H(+) [RHEA:14385]
Member: dolichyl-phosphate-mannose--protein mannosyltransferase (EC 2.4.1.109). Genes: MGL_2299 (A8Q330), MGL_3853 (A8QAY4)
  a di-trans,poly-cis-dolichyl beta-D-mannosyl phosphate + L-seryl-[protein] = 3-O-(alpha-D-mannosyl)-L-seryl-[protein] + a di-trans,poly-cis-dolichyl phosphate + H(+) [RHEA:17377]
  a di-trans,poly-cis-dolichyl beta-D-mannosyl phosphate + L-threonyl-[protein] = 3-O-(alpha-D-mannosyl)-L-threonyl-[protein] + a di-trans,poly-cis-dolichyl phosphate + H(+) [RHEA:53396]
Member: dolichyl-phosphate beta-D-mannosyltransferase (EC 2.4.1.83). Genes: MGL_2948 (A8Q6F2)
  a di-trans,poly-cis-dolichyl phosphate + GDP-alpha-D-mannose = a di-trans,poly-cis-dolichyl beta-D-mannosyl phosphate + GDP [RHEA:21184]
Member: dolichyl-diphosphooligosaccharide--protein glycotransferase (EC 2.4.99.18). Genes: MGL_3807 (A8QAQ0)
  a di-trans,poly-cis-dolichyl diphosphooligosaccharide + L-asparaginyl-[protein] = N(4)-(oligosaccharide-(1->4)-N-acetyl-beta-D-glucosaminyl-(1->4)-N-acetyl-beta-D-glucosaminyl)-L-asparaginyl-[protein] + a di-trans,poly-cis-dolichyl diphosphate + H(+) [RHEA:22980]
Member: GDP-Man:Man2GlcNAc2-PP-dolichol alpha-1,6-mannosyltransferase (EC 2.4.1.257); GDP-Man:Man1GlcNAc2-PP-dolichol alpha-1,3-mannosyltransferase (EC 2.4.1.132). Genes: MGL_1050 (A8PW92)
  an alpha-D-Man-(1->3)-beta-D-Man-(1->4)-beta-D-GlcNAc-(1->4)-alpha-D-GlcNAc-diphospho-di-trans,poly-cis-dolichol + GDP-alpha-D-mannose = an alpha-D-Man-(1->3)-[alpha-D-Man-(1->6)]-beta-D-Man-(1->4)-beta-D-GlcNAc-(1->4)-alpha-D-GlcNAc-diphospho-di-trans,poly-cis-dolichol + GDP + H(+) [RHEA:29519]
  a beta-D-Man-(1->4)-beta-D-GlcNAc-(1->4)-alpha-D-GlcNAc-diphospho-di-trans,poly-cis-dolichol + GDP-alpha-D-mannose = an alpha-D-Man-(1->3)-beta-D-Man-(1->4)-beta-D-GlcNAc-(1->4)-alpha-D-GlcNAc-diphospho-di-trans,poly-cis-dolichol + GDP + H(+) [RHEA:29515]
Member: GDP-Man:Man3GlcNAc2-PP-dolichol alpha-1,2-mannosyltransferase (EC 2.4.1.131). Genes: MGL_1160 (A8PWN3)
  an alpha-D-Man-(1->3)-[alpha-D-Man-(1->6)]-beta-D-Man-(1->4)-beta-D-GlcNAc-(1->4)-alpha-D-GlcNAc-diphospho-di-trans,poly-cis-dolichol + 2 GDP-alpha-D-mannose = an alpha-D-Man-(1->2)-alpha-D-Man-(1->2)-alpha-D-Man-(1->3)-[alpha-D-Man-(1->6)]-beta-D-Man-(1->4)-beta-D-GlcNAc-(1->4)-alpha-D-GlcNAc-diphospho-di-trans,poly-cis-dolichol + 2 GDP + 2 H(+) [RHEA:29523]
Member: dolichyl-P-Man:Man7GlcNAc2-PP-dolichol alpha-1,6-mannosyltransferase (EC 2.4.1.260). Genes: MGL_2261 (A8Q2X2)
  an alpha-D-Man-(1->2)-alpha-D-Man-(1->2)-alpha-D-Man-(1->3)-[alpha-D-Man-(1->2)-alpha-D-Man-(1->3)-alpha-D-Man-(1->6)]-beta-D-Man-(1->4)-beta-D-GlcNAc-(1->4)-alpha-D-GlcNAc-diphospho-di-trans,poly-cis-dolichol + a di-trans,poly-cis-dolichyl beta-D-mannosyl phosphate = an alpha-D-Man-(1->2)-alpha-D-Man-(1->2)-alpha-D-Man-(1->3)-[alpha-D-Man-(1->2)-alpha-D-Man-(1->3)-[alpha-D-Man-(1->6)]-alpha-D-Man-(1->6)]-beta-D-Man-(1->4)-beta-D-GlcNAc-(1->4)-alpha-D-GlcNAc-diphospho-di-trans,poly-cis-dolichol + a di-trans,poly-cis-dolichyl phosphate + H(+) [RHEA:29535]
Member: dolichyl-P-Glc:Glc1Man9GlcNAc2-PP-dolichol alpha-1,3-glucosyltransferase (EC 2.4.1.265). Genes: MGL_0397 (A8PTB3)
  an alpha-D-Glc-(1->3)-alpha-D-Man-(1->2)-alpha-D-Man-(1->2)-alpha-D-Man-(1->3)-[alpha-D-Man-(1->2)-alpha-D-Man-(1->3)-[alpha-D-Man-(1->2)-alpha-D-Man-(1->6)]-alpha-D-Man-(1->6)]-beta-D-Man-(1->4)-beta-D-GlcNAc-(1->4)-alpha-D-GlcNAc-diphospho-di-trans,poly-cis-dolichol + a di-trans,poly-cis-dolichyl beta-D-glucosyl phosphate = an alpha-D-Glc-(1->3)-alpha-D-Glc-(1->3)-alpha-D-Man-(1->2)-alpha-D-Man-(1->2)-alpha-D-Man-(1->3)-[alpha-D-Man-(1->2)-alpha-D-Man-(1->3)-[alpha-D-Man-(1->2)-alpha-D-Man-(1->6)]-alpha-D-Man-(1->6)]-beta-D-Man-(1->4)-beta-D-GlcNAc-(1->4)-alpha-D-GlcNAc-diphospho-di-trans,poly-cis-dolichol + a di-trans,poly-cis-dolichyl phosphate + H(+) [RHEA:31307]
Member: dolichyl-phosphate-mannose--protein mannosyltransferase (EC 2.4.1.109). Genes: MGL_2811 (A8Q5S4)
  a di-trans,poly-cis-dolichyl beta-D-mannosyl phosphate + L-threonyl-[protein] = 3-O-(alpha-D-mannosyl)-L-threonyl-[protein] + a di-trans,poly-cis-dolichyl phosphate + H(+) [RHEA:53396]
  a di-trans,poly-cis-dolichyl beta-D-mannosyl phosphate + L-seryl-[protein] = 3-O-(alpha-D-mannosyl)-L-seryl-[protein] + a di-trans,poly-cis-dolichyl phosphate + H(+) [RHEA:17377]
Other members. Genes: MGL_0777 (A8PUU9), MGL_0809 (A8PV02), MGL_2343 (A8Q399), MGL_3050 (A8Q6T5), MGL_3788 (A8QAM9)
